Selenocompound metabolism - Xylanimonas allomyrinae
KEGG pathway xyl00450
Organism: Xylanimonas allomyrinae (Prokaryotes > Bacteria > Actinomycetota > Xylanimonas)
The steps and any description are KEGG's general ones. This genome's genes are matched to them by orthology.
Only part of this genome's gene assignments is listed here.
Class: Metabolism > Metabolism of other amino acids

Reactions
* L-Selenocysteine => L-Alanine + Hydrogen selenide. L-Selenocysteine + Reduced acceptor <=> Hydrogen selenide + L-Alanine + Acceptor (R03599, EC 4.4.1.16). Catalysed by cysteine desulfurase / selenocysteine lyase: ET495_03000.
* L-Selenocysteine => L-Selenocystathionine. O-Phosphorylhomoserine + L-Selenocysteine <=> L-Selenocystathionine + Orthophosphate (R04944, EC 2.5.1.48). Catalysed by cystathionine gamma-synthase: ET495_00325, ET495_01015.
* L-Selenocystathionine => Selenohomocysteine. L-Selenocystathionine + H2O <=> Selenohomocysteine + Ammonia + Pyruvate (R04941, EC 4.4.1.13). Catalysed by cysteine-S-conjugate beta-lyase: ET495_00170.
* Selenohomocysteine => L-Selenomethionine. Selenohomocysteine + 5-Methyltetrahydropteroyltri-L-glutamate <=> L-Selenomethionine + Tetrahydropteroyltri-L-glutamate (R09365, EC 2.1.1.13, 2.1.1.14). Catalysed by 5-methyltetrahydrofolate--homocysteine methyltransferase: metH (ET495_05950); 5-methyltetrahydropteroyltriglutamate--homocysteine methyltransferase: metE (ET495_04465).
* L-Selenomethionine => Selenomethionyl-tRNA(Met). ATP + L-Selenomethionine + tRNA(Met) <=> AMP + Diphosphate + Selenomethionyl-tRNA(Met) (R04773, EC 6.1.1.10). Catalysed by methionyl-tRNA synthetase: ET495_17145.
* L-Selenocysteine => L-Selenocystathionine. O-Succinyl-L-homoserine + L-Selenocysteine <=> L-Selenocystathionine + Succinate (R04946, EC 2.5.1.48). Catalysed by cystathionine gamma-synthase: ET495_00325, ET495_01015.
* Selenite => Hydrogen selenide. Hydrogen selenide + 3 NADP+ + 3 H2O <=> Selenite + 3 NADPH + 5 H+ (R03596, EC 1.8.1.9). Catalysed by thioredoxin reductase (NADPH): trxB (ET495_12945).
* Methylselenic acid => Methaneselenol. 2 NADPH + 2 H+ + Methylselenic acid <=> 2 NADP+ + 2 H2O + Methaneselenol (R09372, EC 1.8.1.9). Catalysed by thioredoxin reductase (NADPH): trxB.
